L-kynurenine degradation in Denitrobaculum tricleocarpae

Class: Amino-acid degradation. Proteins placed by automatic annotation (unreviewed entries).

Sub-pathway: L-alanine and anthranilate from L-kynurenine
Step 1 of 1: kynureninase (EC 3.7.1.3). Genes: kynU (FKG95_11355, A0A545TU50)
  L-kynurenine + H2O = anthranilate + L-alanine + H(+) [RHEA:16813]
  3-hydroxy-L-kynurenine + H2O = 3-hydroxyanthranilate + L-alanine + H(+) [RHEA:25143]
